# One carbon pool by folate - Dendrobium catenatum
KEGG pathway dct00670
Organism: Dendrobium catenatum (Eukaryotes > Plants > Monocots > Orchid family)
Genes are placed on KEGG's reference pathway by orthology. The organism may not use every step.
Class: Metabolism > Metabolism of cofactors and vitamins

[C1-unit interconversion, prokaryotes (module M00140, partly present)]
(1) Tetrahydrofolate <=> 5,10-Methylenetetrahydrofolate. 5,10-Methylenetetrahydrofolate + Glycine + H2O <=> Tetrahydrofolate + L-Serine (R00945, EC 2.1.2.1). Catalysed by glycine hydroxymethyltransferase: 110100608, 110105641, 110114476, 110116639, 110114684.
(2) 5,10-Methylenetetrahydrofolate <=> 5,10-Methenyltetrahydrofolate. Reaction R01220. No gene is listed for this step.
(3) 5,10-Methenyltetrahydrofolate <=> 10-Formyltetrahydrofolate. Reaction R01655. No gene is listed for this step.
(4) 10-Formyltetrahydrofolate <=> Tetrahydrofolate. Tetrahydrofolate + Formate + ATP <=> ADP + Orthophosphate + 10-Formyltetrahydrofolate (R00943, EC 6.3.4.3). Catalysed by formate--tetrahydrofolate ligase: 110110509.

[Further reactions]
- Tetrahydrofolate <=> 5,10-Methylenetetrahydrofolate. [Protein]-S8-aminomethyldihydrolipoyllysine + Tetrahydrofolate <=> Dihydrolipoylprotein + 5,10-Methylenetetrahydrofolate + Ammonia (R04125, EC 2.1.2.10). Catalysed by glycine cleavage system T protein (aminomethyltransferase): 110104055.
- 5,10-Methylenetetrahydrofolate <=> Dihydrofolate. dUMP + 5,10-Methylenetetrahydrofolate <=> Dihydrofolate + dTMP (R02101, EC 2.1.1.45). Catalysed by dihydrofolate reductase / thymidylate synthase: 110107974, 110095917.
- Dihydrofolate <=> Tetrahydrofolate. Tetrahydrofolate + NAD+ <=> Dihydrofolate + NADH + H+ (R00936, EC 1.5.1.3). Catalysed by dihydrofolate reductase / thymidylate synthase: 110107974, 110095917.
- Dihydrofolate <=> Tetrahydrofolate. Tetrahydrofolate + NADP+ <=> Dihydrofolate + NADPH + H+ (R00939, EC 1.5.1.3). Catalysed by dihydrofolate reductase / thymidylate synthase: 110107974, 110095917.
- 5,10-Methylenetetrahydrofolate => 5-Methyltetrahydrofolate. 5-Methyltetrahydrofolate + NAD+ <=> 5,10-Methylenetetrahydrofolate + NADH + H+ (R07168, EC 1.5.1.54). Catalysed by methylenetetrahydrofolate reductase (NADH): 110101118.
- 5,10-Methenyltetrahydrofolate => Folinic acid. Folinic acid <=> 5,10-Methenyltetrahydrofolate + H2O (R02300, EC 2.1.2.10). Catalysed by glycine cleavage system T protein (aminomethyltransferase): 110104055.
- Folinic acid => 5,10-Methenyltetrahydrofolate. ATP + Folinic acid + H+ <=> ADP + Orthophosphate + 5,10-Methenyltetrahydrofolate (R02301, EC 6.3.3.2). Catalysed by 5-formyltetrahydrofolate cyclo-ligase: 110109527, 110108633, 110102170.
- 5,10-Methenyltetrahydrofolate => Tetrahydrofolate. 5'-Phosphoribosylglycinamide + 5,10-Methenyltetrahydrofolate + H2O <=> 5'-Phosphoribosyl-N-formylglycinamide + Tetrahydrofolate (R04326, EC 2.1.2.2). Catalysed by phosphoribosylglycinamide formyltransferase: 110115177.
- 10-Formyltetrahydrofolate => Tetrahydrofolate. 10-Formyltetrahydrofolate + H2O <=> Formate + Tetrahydrofolate (R00944, EC 3.5.1.10). Catalysed by formyltetrahydrofolate deformylase: 110116074, 110102011.
- 10-Formyltetrahydrofolate => Tetrahydrofolate. L-Methionyl-tRNA + 10-Formyltetrahydrofolate <=> Tetrahydrofolate + N-Formylmethionyl-tRNA (R03940, EC 2.1.2.9). Catalysed by methionyl-tRNA formyltransferase: 110095973.
- 10-Formyltetrahydrofolate <=> Tetrahydrofolate. 10-Formyltetrahydrofolate + 5'-Phosphoribosylglycinamide <=> Tetrahydrofolate + 5'-Phosphoribosyl-N-formylglycinamide (R04325, EC 2.1.2.2). Catalysed by phosphoribosylglycinamide formyltransferase: 110115177.
- 10-Formyltetrahydrofolate <=> Tetrahydrofolate. 10-Formyltetrahydrofolate + 1-(5'-Phosphoribosyl)-5-amino-4-imidazolecarboxamide <=> Tetrahydrofolate + 1-(5'-Phosphoribosyl)-5-formamido-4-imidazolecarboxamide (R04560, EC 2.1.2.3). Catalysed by phosphoribosylaminoimidazolecarboxamide formyltransferase / IMP cyclohydrolase: 110098451.
- Folate => Tetrahydrofolate. Tetrahydrofolate + 2 NAD+ <=> Folate + 2 NADH + 2 H+ (R00937, EC 1.5.1.3). Catalysed by dihydrofolate reductase / thymidylate synthase: 110107974, 110095917.
- Folate => Tetrahydrofolate. Tetrahydrofolate + 2 NADP+ <=> Folate + 2 NADPH + 2 H+ (R00940, EC 1.5.1.3). Catalysed by dihydrofolate reductase / thymidylate synthase: 110107974, 110095917.
- Folate <=> Dihydrofolate. Dihydrofolate + NAD+ <=> Folate + NADH + H+ (R02235, EC 1.5.1.3). Catalysed by dihydrofolate reductase / thymidylate synthase: 110107974, 110095917.
- Folate <=> Dihydrofolate. Dihydrofolate + NADP+ <=> Folate + NADPH + H+ (R02236, EC 1.5.1.3). Catalysed by dihydrofolate reductase / thymidylate synthase: 110107974, 110095917.

[Modules complete in this genome]
- Tetrahydrofolate biosynthesis, GTP => THF (M00126)
- Betaine biosynthesis, choline => betaine (M00555)
- Glycine cleavage system (M00621)
